# Other types of O-glycan biosynthesis - Anopheles coustani
KEGG pathway acos00514
Organism: Anopheles coustani (Eukaryotes > Animals > Insects > Diptera)
Genes are placed on KEGG's reference pathway by orthology. The organism may not use every step.
Only part of this genome's gene assignments is listed here.
Class: Metabolism > Glycan biosynthesis and metabolism

Reactions
* UDP-alpha-D-galactose + Procollagen 5-hydroxy-L-lysine <=> UDP + 5-(D-Galactosyloxy)-L-lysine-procollagen (R03380, EC 2.4.1.50). Catalysed by collagen beta-1,O-galactosyltransferase: 131272285.
* Dolichyl phosphate D-mannose + [Protein]-L-serine <=> Dolichyl phosphate + G13027 (R07620, EC 2.4.1.109). Catalysed by dolichyl-phosphate-mannose-protein mannosyltransferase: rt (131258791).
* UDP-D-xylose + G13051 <=> UDP + G03532 (R09290, EC 2.4.2.42). Catalysed by UDP-D-xylose:beta-D-glucoside alpha-1,3-D-xylosyltransferase: shams (131263253).
* GDP-L-fucose + [Protein]-L-serine <=> GDP + G13052 (R09295, EC 2.4.1.221). Catalysed by peptide-O-fucosyltransferase: 131268951.
* UDP-N-acetyl-D-glucosamine + G13052 <=> UDP + G13053 (R09296, EC 2.4.1.222). Catalysed by fringe: 131263910.
* UDP-N-acetyl-D-glucosamine + [Protein]-L-serine <=> UDP + G12573 (R09304, EC 2.4.1.255). Catalysed by protein O-GlcNAc transferase: sxc (131266926); EGF domain-specific O-GlcNAc transferase: Eogt (131267429).
* UDP-D-glucose + [Protein]-L-serine <=> UDP + G13051 (R09315, EC 2.4.1.376). Catalysed by EGF-domain serine glucosyl/xylosyltransferase: 131272247.
* UDP-D-glucose + G13052 <=> UDP + G10981 (R09316, EC 2.4.1.-). Catalysed by UDP-glucose:O-linked fucose beta-1,3-glucosyltransferase: 131264132.
* UDP-D-glucuronate + Thomsen-Friedenreich antigen <=> UDP + Glucuronylated core 1 glycans (linear) (R12482, EC 2.4.1.135). Catalysed by beta-1,3-glucuronyltransferase P: 131258866.
* UDP-D-xylose + G03532 <=> UDP + G10913 (R12637, EC 2.4.2.62). Catalysed by xylosyl alpha-1,3-xylosyltransferase: 131263356.
